Organism: Micractinium conductrix. Proteins placed by automatic annotation (unreviewed entries).

Sub-pathway: D-glucuronate from myo-inositol
Step 1 of 1: inositol oxygenase (EC 1.13.99.1). Genes: g669 (C2E20_0669, A0A2P6VRX3)
  myo-inositol + O2 = D-glucuronate + H2O + H(+) [RHEA:23696]

Pathway: myo-inositol degradation into D-glucuronate (polyol metabolism) in Micractinium conductrix.
